EMBL GEMs Amycolatopsis methanolica 239: Tyrosine metabolism
Organism: Amycolatopsis methanolica 239
7 reactions and 8 genes.
The model file names no subsystems; reactions are grouped by the subsystem or pathway that their identifiers have in BiGG, VMH, KEGG or MetaCyc, so a group may be only a fragment of its pathway.

1. 4 Hydroxyphenylpyruvateoxygen oxidoreductase (34HPPOR), EC 1.13.11.27
   3-(4-Hydroxyphenyl)pyruvate + O2 => CO2 + Homogentisate  (cytosol)
   Genes: WP_017984812.1

2. Homogentisateoxygen 1 2 oxidoreductase  decyclizing (HGNTOR), EC 1.13.11.5
   O2 + Homogentisate => H+ + 4 Maleylacetoacetate  (cytosol)
   Genes: WP_017981351.1

3. Maleylacetoacetate isomerase (MACACI), EC 5.2.1.2
   4 Maleylacetoacetate => 4 Fumarylacetoacetate  (cytosol)

4. Fumarylacetoacetase (FUMAC), EC 3.7.1.2
   H2O + 4 Fumarylacetoacetate => Acetoacetate + Fumarate + H+  (cytosol)
   Genes: WP_017981353.1 or WP_017988034.1

5. 5 carboxymethyl 2 hydroxymuconate delta isomerase (5CM2HMUDI), EC 5.3.3.10
   5-Carboxymethyl-2-hydroxymuconate => 5-Carboxy-2-oxohept-3-enedioate  (cytosol)

6. 2-hydroxyhepta-2,4-diene-1,7-dioate isomerase (HHDDI)
   2-Hydroxyhepta-2-4-dienedioate <=> 2-Oxohept-3-ene-1,7-dioate  (cytosol)
   Genes: WP_017982519.1 or WP_017985066.1

7. 2-oxo-hept-3-ene-1,7-dioate hydratase (OHEDH), EC 4.2.1.-
   H2O + 2-Oxohept-3-ene-1,7-dioate => 2,4-Dihydroxyhept-2-enedioate  (cytosol)
   Genes: WP_017984369.1 or WP_017987712.1